Methionine biosynthesis in Candidatus Filomicrobium marinum strain Y

Genome GCF_000981545.1 (Alphaproteobacteria); 5 of 10 orthologous groups present.

- ThrA, Homoserine dehydrogenase (COG0460; EC 1.1.1.3): YBN1229_RS02390 (WP_046476339.1, 441 aa)
- MetC, Cystathionine gamma-synthase (COG0626; EC 2.5.1.48): YBN1229_RS06075 (WP_082101238.1, 388 aa), YBN1229_RS16065 (WP_046480294.1, 397 aa)
- MET2, Homoserine O-acetyltransferase (COG2021; EC 2.3.1.31): YBN1229_RS10025 (WP_197540914.1, 377 aa)
- MET17, O-acetylhomoserine sulfhydrylase (COG2873; EC 2.5.1.49): YBN1229_RS13005 (WP_046478897.1, 430 aa)
- MetK, S-adenosylmethionine synthetase (COG0192; EC 2.5.1.6): YBN1229_RS10150 (WP_046478227.1, 403 aa)
Not found in this genome: MetA (COG1897), MetE (COG0620), MetH1 (COG0646), MetH2 (COG1410), MetK2 (COG1812)
